Protoporphyrin-IX biosynthesis in Aquirhabdus parva

Class: Porphyrin-containing compound metabolism. Proteins placed by automatic annotation (unreviewed entries).

Sub-pathway: 5-aminolevulinate from L-glutamyl-tRNA(Glu)
Step 1 of 2: glutamyl-tRNA reductase (EC 1.2.1.70). Genes: hemA (HYN46_05320, A0A345P4U8)
  (S)-4-amino-5-oxopentanoate + tRNA(Glu) + NADP(+) = L-glutamyl-tRNA(Glu) + NADPH + H(+) [RHEA:12344]
Step 2 of 2: glutamate-1-semialdehyde 2,1-aminomutase (EC 5.4.3.8). Genes: hemL (HYN46_06320, A0A345P5B6)
  (S)-4-amino-5-oxopentanoate = 5-aminolevulinate [RHEA:14265]

Sub-pathway: coproporphyrinogen-III from 5-aminolevulinate
Step 1 of 4: porphobilinogen synthase (EC 4.2.1.24). Genes: HYN46_02840 (A0A345P3P8)
  2 5-aminolevulinate = porphobilinogen + 2 H2O + H(+) [RHEA:24064]
Step 2 of 4: hydroxymethylbilane synthase (EC 2.5.1.61). Genes: hemC (HYN46_01750, A0A345P365)
  4 porphobilinogen + H2O = hydroxymethylbilane + 4 NH4(+) [RHEA:13185]
Step 3 of 4: uroporphyrinogen-III synthase (EC 4.2.1.75). Genes: HYN46_01755 (A0A345P366)
  hydroxymethylbilane = uroporphyrinogen III + H2O [RHEA:18965]
Step 4 of 4: uroporphyrinogen decarboxylase (EC 4.1.1.37). Genes: hemE (HYN46_06640, A0A345P5H3)
  uroporphyrinogen III + 4 H(+) = coproporphyrinogen III + 4 CO2 [RHEA:19865]

Sub-pathway: protoporphyrinogen-IX from coproporphyrinogen-III (O2 route)
Step 1 of 1: coproporphyrinogen oxidase (EC 1.3.3.3). Genes: hemF (HYN46_12615, A0A345P8I8)
  coproporphyrinogen III + O2 + 2 H(+) = protoporphyrinogen IX + 2 CO2 + 2 H2O [RHEA:18257]

Sub-pathway: protoporphyrin-IX from protoporphyrinogen-IX
Step 1 of 1. Genes: hemJ (HYN46_08260, A0A345P6C0)
  protoporphyrinogen IX + 3 A = protoporphyrin IX + 3 AH2 [RHEA:62000]
